Lipid metabolism > lipid degradation > phospholipase activities > phospholipase A2 activities
Pisum sativum, MapMan bin assignment (PLAZA 5.0)

Identifier: 5.7.2.2
Parent bin: Lipid metabolism > lipid degradation > phospholipase activities
Child terms with annotated genes: Lipid metabolism > lipid degradation > phospholipase activities > phospholipase A2 activities > phospholipase A2 (sPLA2) (2); Lipid metabolism > lipid degradation > phospholipase activities > phospholipase A2 activities > phospholipase A2 (pPLA2-I) (1); Lipid metabolism > lipid degradation > phospholipase activities > phospholipase A2 activities > phospholipase A2 (pPLA2-II) (9); Lipid metabolism > lipid degradation > phospholipase activities > phospholipase A2 activities > phospholipase A2 (pPLA2-III) (4)

Lipid metabolism > lipid degradation > phospholipase activities > phospholipase A2 activities > phospholipase A2 (sPLA2) (2):
Psat1g049280, Psat1g050920

Lipid metabolism > lipid degradation > phospholipase activities > phospholipase A2 activities > phospholipase A2 (pPLA2-I) (1):
Psat4g063040

Lipid metabolism > lipid degradation > phospholipase activities > phospholipase A2 activities > phospholipase A2 (pPLA2-II) (9):
- Psat5g044000
- Psat2g165960
- Psat5g043960
- Psat4g224240
- Psat0s11243g0040
- Psat6g011960
- Psat4g223880
- Psat2g165760
- Psat2g165800

Lipid metabolism > lipid degradation > phospholipase activities > phospholipase A2 activities > phospholipase A2 (pPLA2-III) (4):
- Psat1g168640
- Psat6g184320
- Psat6g060240
- Psat3g064440
